MapMan bin: RNA biosynthesis > transcriptional regulation > transcription factor (CAMTA)
Species: Daucus carota
Database: MapMan bin assignment (PLAZA 5.0)
Identifier: 15.5.26
Parent bin: RNA biosynthesis > transcriptional regulation

Genes assigned to this bin (8):
DCAR_023338, DCAR_027015, DCAR_003498, DCAR_026454, DCAR_006999, DCAR_030430, DCAR_030479, DCAR_011676
